# Carotenoid biosynthesis - Sutcliffiella horikoshii
KEGG pathway bhk00906
Organism: Sutcliffiella horikoshii (Prokaryotes > Bacteria > Bacilli > Sutcliffiella)
Genes are placed on KEGG's reference pathway by orthology. The organism may not use every step.
Class: Metabolism > Metabolism of terpenoids and polyketides

Lycopene biosynthesis, geranylgeranyl-PP => lycopene (module M00097, complete in this genome)
1) Geranylgeranyl diphosphate => Prephytoene diphosphate. 2 Geranylgeranyl diphosphate <=> Diphosphate + Prephytoene diphosphate (R02065, EC 2.5.1.32). Catalysed by 15-cis-phytoene synthase: B4U37_11995.
2) Prephytoene diphosphate => 15-cis-Phytoene. Prephytoene diphosphate <=> Diphosphate + 15-cis-Phytoene (R04218, EC 2.5.1.32). Catalysed by 15-cis-phytoene synthase: B4U37_11995.
3) 15-cis-Phytoene => 15,9'-dicis-Phytofluene. Reaction R09653. No gene is listed for this step.
4) 15,9'-dicis-Phytofluene => 9,15,9'-tricis-zeta-Carotene. Reaction R09654. No gene is listed for this step.
5) 9,15,9'-tricis-zeta-Carotene => 9,9'-dicis-zeta-Carotene. Reaction R09655. No gene is listed for this step.
6) 9,9'-dicis-zeta-Carotene => 7,9,9'-tricis-Neurosporene. Reaction R09656. No gene is listed for this step.
7) 7,9,9'-tricis-Neurosporene => 7,9,7',9'-tetracis-Lycopene. Reaction R09658. No gene is listed for this step.
8) 7,9,7',9'-tetracis-Lycopene => Lycopene. Reaction R07512. No gene is listed for this step.
9) From the product of step 2: 15-cis-Phytoene => all-trans-Phytofluene. 15-cis-Phytoene + Acceptor <=> all-trans-Phytofluene + Reduced acceptor (R09692, EC 1.3.99.28, 1.3.99.29, 1.3.99.31). Catalysed by phytoene desaturase: B4U37_06810.
10) all-trans-Phytofluene => all-trans-zeta-Carotene. all-trans-Phytofluene + Acceptor <=> all-trans-zeta-Carotene + Reduced acceptor (R04787, EC 1.3.99.28, 1.3.99.29, 1.3.99.31). Catalysed by phytoene desaturase: B4U37_06810.
11) all-trans-zeta-Carotene => all-trans-Neurosporene. all-trans-zeta-Carotene + Reduced acceptor + Oxygen <=> all-trans-Neurosporene + 2 H2O + Acceptor (R04798, EC 1.3.99.26, 1.3.99.28, 1.3.99.31). Catalysed by phytoene desaturase: B4U37_06810.
12) all-trans-Neurosporene => Lycopene. all-trans-Neurosporene + Reduced acceptor + Oxygen <=> Lycopene + Acceptor + 2 H2O (R04800, EC 1.3.99.26, 1.3.99.31). Catalysed by phytoene desaturase: B4U37_06810.

Staphyloxanthin biosynthesis, bacteria, farnesyl-PP => staphyloxanthin (module M01038, partly present)
1) trans,trans-Farnesyl diphosphate => Presqualene diphosphate. 2 trans,trans-Farnesyl diphosphate <=> Diphosphate + Presqualene diphosphate (R00702, EC 2.5.1.96). Catalysed by 4,4'-diapophytoene synthase: B4U37_06815.
2) Presqualene diphosphate => 4,4'-Diapophytoene. Presqualene diphosphate <=> 4,4'-Diapophytoene + Diphosphate (R09793, EC 2.5.1.96). Catalysed by 4,4'-diapophytoene synthase: B4U37_06815.
3) 4,4'-Diapophytoene => 4,4'-Diaponeurosporene. 4,4'-Diapophytoene + 3 FAD <=> 4,4'-Diaponeurosporene + 3 FADH2 (R07653, EC 1.3.8.2). Catalysed by 4,4'-diapophytoene desaturase: B4U37_06805.
4) 4,4'-Diaponeurosporene => 4,4'-Diaponeurosporen-4-al. 4,4'-Diaponeurosporene + 2 Reduced acceptor + 2 Oxygen <=> 4,4'-Diaponeurosporen-4-al + 2 Acceptor + 3 H2O (R09727, EC 1.14.99.44). Catalysed by diapolycopene oxygenase: B4U37_10405, B4U37_06820.
5) 4,4'-Diaponeurosporen-4-al => 4,4'-Diaponeurosporenic acid. 4,4'-Diaponeurosporen-4-al + Reduced acceptor + Oxygen <=> 4,4'-Diaponeurosporenic acid + Acceptor + H2O (R09728, EC 1.2.99.-). Catalysed by diapolycopene oxygenase: B4U37_10405, B4U37_06820.
6) 4,4'-Diaponeurosporenic acid <=> Glucosyl-4,4'-diaponeurosporenoate (R07655, EC 2.4.1.-). Catalysed by 4,4'-diaponeurosporenoate glycosyltransferase: B4U37_10410.
7) Glucosyl-4,4'-diaponeurosporenoate => Staphyloxanthin. Reaction R07656. No gene is listed for this step.

Further reactions
Prephytoene diphosphate => 15-cis-Phytoene. Prephytoene diphosphate <=> all-trans-Phytoene + Diphosphate (R07270, EC 2.5.1.32). Catalysed by 15-cis-phytoene synthase: B4U37_11995.
4,4'-Diaponeurosporene => 4,4'-Diaponeurosporenic acid. 4,4'-Diaponeurosporene + 3 Reduced acceptor + 3 Oxygen <=> 4,4'-Diaponeurosporenic acid + 3 Acceptor + 4 H2O (R07654). Catalysed by diapolycopene oxygenase: B4U37_10405, B4U37_06820.
4,4'-Diaponeurosporene => 4,4'-Diapolycopene. 4,4'-Diaponeurosporene + FAD <=> 4,4'-Diapolycopene + FADH2 (R09746, EC 1.3.8.2). Catalysed by 4,4'-diapophytoene desaturase: B4U37_06805.
4,4'-Diapolycopene => 4,4'-Diapolycopenedial. 4,4'-Diapolycopene + 4 Reduced acceptor + 4 Oxygen <=> 4,4'-Diapolycopenedial + 4 Acceptor + 6 H2O (R09671, EC 1.14.99.44). Catalysed by diapolycopene oxygenase: B4U37_10405, B4U37_06820.

Modules complete in this genome
Lycopene biosynthesis, geranylgeranyl-PP => lycopene (M00097)
